EMBL GEMs Aestuariivita atlantica 22II S11 z3: Anaplerotic Reactions
Organism: Aestuariivita atlantica 22II S11 z3
6 reactions and 7 genes.
The model file names no subsystems; reactions are grouped by the subsystem or pathway that their identifiers have in BiGG, VMH, KEGG or MetaCyc, so a group may be only a fragment of its pathway.

- Acetyl-CoA + Glyoxylate + H2O => CoA + H+ + L-Malate in the cytosol. Malate synthase (EC 2.3.3.9), encoded by WP_050530118.1.
- L-Malate + NADP+ => CO2 + NADPH + Pyruvate in the cytosol. Malic enzyme (NADP) (EC 1.1.1.40), encoded by WP_082176071.1.
- H2O + Diphosphate => H+ + 2 Phosphate in the cytosol. Inorganic diphosphatase (EC 3.6.1.1), encoded by WP_050529655.1 or WP_050530197.1 or WP_050532219.1.
- H2O + Inorganic triphosphate => H+ + Phosphate + Diphosphate in the cytosol. Inorganic triphosphatase (EC 3.6.1.25), encoded by WP_050530197.1 or WP_050532219.1.
- CO2 + H2O + Phosphoenolpyruvate => H+ + Oxaloacetate + Phosphate in the cytosol. Phosphoenolpyruvate carboxylase (EC 4.1.1.31), encoded by WP_050528845.1.
- ATP + Oxaloacetate => ADP + CO2 + Phosphoenolpyruvate in the cytosol. Phosphoenolpyruvate carboxykinase (EC 4.1.1.49), encoded by WP_050531152.1.

Genes: WP_050530118.1, WP_082176071.1, WP_050529655.1, WP_050530197.1, WP_050532219.1, WP_050528845.1, WP_050531152.1